Pathway: Alanine, aspartate and glutamate metabolism - Helicovermis profundi
KEGG pathway hprf00250
Organism: Helicovermis profundi (Prokaryotes > Bacteria > Clostridia > Helicovermis)
Projected from a reference pathway through KEGG orthologs, so not all of it need apply to this organism.
Class: Metabolism > Amino acid metabolism

Reactions:
* L-Glutamate <=> Ammonia + 2-Oxoglutarate. L-Glutamate + NADP+ + H2O <=> 2-Oxoglutarate + Ammonia + NADPH + H+ (R00248, EC 1.4.1.13, 1.4.1.4). Catalysed by glutamate dehydrogenase (NADP+): gdhA_1 (HLPR_02710), gdhA_2 (HLPR_20330); glutamate synthase (NADPH) large chain: gltB (HLPR_11100); glutamate synthase (NADPH) small chain: HLPR_17670, HLPR_23500.
* L-Glutamine + 2-Oxoglutarate => L-Glutamate. 2 L-Glutamate + NADP+ <=> L-Glutamine + 2-Oxoglutarate + NADPH + H+ (R00114, EC 1.4.1.13). Catalysed by glutamate synthase (NADPH) large chain: gltB; glutamate synthase (NADPH) small chain: HLPR_17670, HLPR_23500.
* L-Glutamate => L-Glutamine. ATP + L-Glutamate + Ammonia <=> ADP + Orthophosphate + L-Glutamine (R00253, EC 6.3.1.2). Catalysed by glutamine synthetase: HLPR_12750.
* L-Glutamine => Ammonia + L-Glutamate. L-Glutamine + H2O <=> L-Glutamate + Ammonia (R00256, EC 3.5.1.2, 6.3.5.5). Catalysed by glutaminase: glsA (HLPR_12620); carbamoyl-phosphate synthase large subunit: carB (HLPR_13420); carbamoyl-phosphate synthase small subunit: carA (HLPR_13410).
* L-Glutamine => Carbamoyl phosphate. 2 ATP + L-Glutamine + HCO3- + H2O <=> 2 ADP + Orthophosphate + L-Glutamate + Carbamoyl phosphate (R00575, EC 6.3.5.5). Catalysed by carbamoyl-phosphate synthase large subunit: carB; carbamoyl-phosphate synthase small subunit: carA.
* L-Glutamine => D-Glucosamine 6-phosphate. L-Glutamine + D-Fructose 6-phosphate <=> L-Glutamate + D-Glucosamine 6-phosphate (R00768, EC 2.6.1.16). Catalysed by glutamine---fructose-6-phosphate transaminase (isomerizing): glmS (HLPR_05310).
* L-Glutamine => 5-Phosphoribosylamine. 5-Phosphoribosylamine + Diphosphate + L-Glutamate <=> L-Glutamine + 5-Phospho-alpha-D-ribose 1-diphosphate + H2O (R01072, EC 2.4.2.14). Catalysed by amidophosphoribosyltransferase: purF (HLPR_07470).
* L-Aspartate <=> Oxaloacetate. L-Aspartate + 2-Oxoglutarate <=> Oxaloacetate + L-Glutamate (R00355, EC 2.6.1.1). Catalysed by aspartate aminotransferase: HLPR_00190, HLPR_18500.
* L-Aspartate => Oxaloacetate. L-Aspartate + H2O + Oxygen <=> Oxaloacetate + Ammonia + Hydrogen peroxide (R00357, EC 1.4.3.16). Catalysed by L-aspartate oxidase: nadB (HLPR_00130).
* L-Aspartate => L-Asparagine. ATP + L-Aspartate + Ammonia <=> AMP + Diphosphate + L-Asparagine (R00483, EC 6.3.1.1). Catalysed by aspartate--ammonia ligase: asnA (HLPR_03660).
* L-Asparagine => L-Aspartate. L-Asparagine + H2O <=> L-Aspartate + Ammonia (R00485, EC 3.5.1.1). Catalysed by L-asparaginase: ansA (HLPR_12340).
* L-Aspartate => N6-(1,2-Dicarboxyethyl)-AMP. GTP + IMP + L-Aspartate <=> GDP + Orthophosphate + N6-(1,2-Dicarboxyethyl)-AMP (R01135, EC 6.3.4.4). Catalysed by adenylosuccinate synthase: HLPR_27360.
* N6-(1,2-Dicarboxyethyl)-AMP => Fumarate. N6-(1,2-Dicarboxyethyl)-AMP <=> Fumarate + AMP (R01083, EC 4.3.2.2). Catalysed by adenylosuccinate lyase: purB (HLPR_14230).
* L-Aspartate => N-Carbamoyl-L-aspartate. Carbamoyl phosphate + L-Aspartate <=> Orthophosphate + N-Carbamoyl-L-aspartate (R01397, EC 2.1.3.2). Catalysed by aspartate carbamoyltransferase catalytic subunit: pyrB (HLPR_24130); aspartate carbamoyltransferase regulatory subunit: HLPR_24140.
* L-Aspartate => N-(L-Arginino)succinate. ATP + L-Citrulline + L-Aspartate <=> AMP + Diphosphate + N-(L-Arginino)succinate (R01954, EC 6.3.4.5). Catalysed by argininosuccinate synthase: HLPR_07620.
* N-(L-Arginino)succinate => Fumarate. N-(L-Arginino)succinate <=> Fumarate + L-Arginine (R01086, EC 4.3.2.1). Catalysed by argininosuccinate lyase: argH (HLPR_07630).
